Purine salvage in Tomitella fengzijianii HY188

Genome GCF_007559025.1 (Actinomycetota); 3 of 5 orthologous groups present.

- XapA, Purine nucleoside phosphorylase (COG0005; EC 2.4.2.1): FO059_RS04625 (WP_143906763.1, 287 aa)
  (1) a purine D-ribonucleoside + phosphate = a purine nucleobase + alpha-D-ribose 1-phosphate. (2) a purine 2'-deoxy-D-ribonucleoside + phosphate = a purine nucleobase + 2-deoxy-alpha-D-ribose 1-phosphate
- Apt, Adenine/guanine phosphoribosyltransferases (COG0503; EC 2.4.2.7): FO059_RS09745 (WP_143910622.1, 179 aa)
  AMP + diphosphate = 5-phospho-alpha-D-ribose 1-diphosphate + adenine
- HptA, Hypoxanthine-guanine phosphoribosyltransferase (COG0634; EC 2.4.2.8): FO059_RS02915 (WP_143910375.1, 187 aa)
  IMP + diphosphate = hypoxanthine + 5-phospho-alpha-D-ribose 1-diphosphate
Not found in this genome: DeoD (COG0813), Hpt1 (COG2236)
